Galactose metabolism in Epilithonimonas vandammei
Subsystem of 2487071.3 (emmamglass/ProbioticsAndWomensHealth), a genome-scale metabolic model of Epilithonimonas vandammei. It holds 9 reactions and 8 genes.
The model file names no subsystems; reactions are grouped by the subsystem or pathway that their identifiers have in BiGG, VMH, KEGG or MetaCyc, so a group may be only a fragment of its pathway.
The model names genes by KEGG entries, such as chrs:EAG08_00450. These are probably homologs, not this organism's own genes.

reaction | equation | compartment | EC | gene rule | PMID
rxn00701_c: UDPglucose:alpha-D-galactose-1-phosphate uridylyltransferase | UDP-glucose + D-Galactose 1-phosphate ⇌ UDP-galactose + Glucose-1-phosphate | cytosol | 2.7.7.12 | chrs:EAG08_00450 | -
rxn38829_c: 4-epimerase | UDP-glucose ⇌ UDP-galactose | cytosol | 5.1.3.2 | ppsc:EHS13_20945 or sula:BFU36_05110 or rag:B739_1690 or thb:N186_08950 | -
rxn32803_c: CTP:D-Tagatose 6-phosphate 1-phosphotransferase | D-Tagatose 6-phosphate + CTP ⇌ D-Tagatose 1,6-biphosphate + H+ + CDP | cytosol | 2.7.1.11 | cgn:OK18_03830 | -
rxn32571_c: ITP:D-Tagatose 6-phosphate 1-phosphotransferase | ITP + D-Tagatose 6-phosphate ⇌ H+ + IDP + D-Tagatose 1,6-biphosphate | cytosol | 2.7.1.11 | cgn:OK18_03830 | -
rxn32492_c: UTP:D-Tagatose 6-phosphate 1-phosphotransferase | UTP + D-Tagatose 6-phosphate ⇌ UDP + H+ + D-Tagatose 1,6-biphosphate | cytosol | 2.7.1.11 | cgn:OK18_03830 | -
rxn33087_c: ATP:D-tagatose-6-phosphate 1-phosphotransferase | ATP + D-Tagatose 6-phosphate ⇌ ADP + H+ + D-Tagatose 1,6-biphosphate | cytosol | 2.7.1.11, 2.7.1.144, 2.7.1.56 | cgn:OK18_03830 | -
rxn33560_c: Stachyose Fructohydrolase | Stachyose + H2O ⇌ Manninotriose + D-Fructose | cytosol | 3.2.1.26 | chrs:EAG08_00685 | -
rxn33488_c: Sucrose Alpha-Glucohydrolase | H2O + Sucrose ⇌ D-Fructose + ALPHA-D-GLUCOSE | cytosol | 3.2.1.10, 3.2.1.20, 3.2.1.26 | chrs:EAG08_00685 or bvs:BARVI_12955 | -
rxn31954_c: Raffinose Fructohydrolase | Melitose + H2O ⇌ Melibiose + D-Fructose | cytosol | 3.2.1.26 | chrs:EAG08_00685 | -

Genes: chrs:EAG08_00450, ppsc:EHS13_20945, sula:BFU36_05110, rag:B739_1690, thb:N186_08950, cgn:OK18_03830, chrs:EAG08_00685, bvs:BARVI_12955